MapMan bin: protein > targeting > unknown
Species: Chlamydomonas reinhardtii
Database: MapMan bin assignment (MapMan 3, JGI v5.5)
Identifier: 29.3.99
Parent bin: protein > targeting

Genes assigned to this bin (3):
- CHLRE_02g077500v5 (uncharacterized protein)
- CHLRE_09g406300v5 (uncharacterized protein)
- CHLRE_09g406350v5 (uncharacterized protein)
